EMBL GEMs Corynebacterium cystitidis DSM 20524: Fatty acid activation
Organism: Corynebacterium cystitidis DSM 20524
3 reactions and 3 genes.
The model file names no subsystems; reactions are grouped by the subsystem or pathway that their identifiers have in BiGG, VMH, KEGG or MetaCyc, so a group may be only a fragment of its pathway.

1. Fatty acid  CoA ligase  hexadecanoate (FACOAL160), EC 6.2.1.3
   ATP + CoA + Hexadecanoate (n-C16:0) -> AMP + Palmitoyl-CoA (n-C16:0CoA) + Diphosphate  (cytosol)
   Genes: WP_092260164.1 or WP_092260527.1 or WP_092260722.1

2. Fatty acid  CoA ligase  hexadecenoate (FACOAL161)
   ATP + CoA + Hexadecenoate (n-C16:1) -> AMP + Hexadecenoyl-CoA (n-C16:1CoA) + Diphosphate  (cytosol)
   Genes: WP_092260164.1 or WP_092260527.1

3. Fatty acid  CoA ligase  octadecenoate (FACOAL181)
   ATP + CoA + Octadecenoate (n-C18:1) -> AMP + Octadecenoyl-CoA (n-C18:1CoA) + Diphosphate  (cytosol)
   Genes: WP_092260164.1 or WP_092260527.1

Genes: WP_092260164.1, WP_092260527.1, WP_092260722.1